Pathway: Ribosome - Helicobacter mastomyrinus
KEGG pathway hmy03010
Organism: Helicobacter mastomyrinus (Prokaryotes > Bacteria > Campylobacterota > Helicobacter)
The steps and any description are KEGG's general ones. This genome's genes are matched to them by orthology.
Only part of this genome's gene assignments is listed here.
Class: Genetic Information Processing > Translation

Genes
* rplA (V3I05_01190): large subunit ribosomal protein L1 [K02863]
* rplJ (V3I05_01185): large subunit ribosomal protein L10 [K02864]
* rplK (V3I05_01195): large subunit ribosomal protein L11 [K02867]
* rplN (V3I05_02480): large subunit ribosomal protein L14 [K02874]
* rplO (V3I05_02440): large subunit ribosomal protein L15 [K02876]
* rplP (V3I05_02495): large subunit ribosomal protein L16 [K02878]
* rplQ (V3I05_02395): large subunit ribosomal protein L17 [K02879]
* rplR (V3I05_02450): large subunit ribosomal protein L18 [K02881]
* rplT (V3I05_08655): large subunit ribosomal protein L20 [K02887]
* rplU (V3I05_10290): large subunit ribosomal protein L21 [K02888]
* rplX (V3I05_02475): large subunit ribosomal protein L24 [K02895]
* rpmA (V3I05_10295): large subunit ribosomal protein L27 [K02899]
* rpmB (V3I05_04505): large subunit ribosomal protein L28 [K02902]
* rpmC (V3I05_02490): large subunit ribosomal protein L29 [K02904]
* rplC (V3I05_02530): large subunit ribosomal protein L3 [K02906]
* rpmE (V3I05_00830): large subunit ribosomal protein L31 [K02909]
* rpmF (V3I05_03540): large subunit ribosomal protein L32 [K02911]
* rpmG (V3I05_01215): large subunit ribosomal protein L33 [K02913]
* rpmH (V3I05_09405): large subunit ribosomal protein L34 [K02914]
* rpmI (V3I05_08660): large subunit ribosomal protein L35 [K02916]
* rpmJ (V3I05_02420): large subunit ribosomal protein L36 [K02919]
* rplE (V3I05_02470): large subunit ribosomal protein L5 [K02931]
* rplL (V3I05_01180): large subunit ribosomal protein L7/L12 [K02935]
* rplI (V3I05_08725): large subunit ribosomal protein L9 [K02939]
* rpsK (V3I05_02410): small subunit ribosomal protein S11 [K02948]
* rpsL (V3I05_01170): small subunit ribosomal protein S12 [K02950]
* rpsM (V3I05_02415): small subunit ribosomal protein S13 [K02952]
* rpsO (V3I05_02650): small subunit ribosomal protein S15 [K02956]
* rpsP (V3I05_06280): small subunit ribosomal protein S16 [K02959]
* rpsQ (V3I05_02485): small subunit ribosomal protein S17 [K02961]
* rpsR (V3I05_08535): small subunit ribosomal protein S18 [K02963]
* rpsS (V3I05_02510): small subunit ribosomal protein S19 [K02965]
* rpsB (V3I05_04175): small subunit ribosomal protein S2 [K02967]
* rpsU (V3I05_06170): small subunit ribosomal protein S21 [K02970]
* rpsC (V3I05_02500): small subunit ribosomal protein S3 [K02982]
* rpsD (V3I05_02405): small subunit ribosomal protein S4 [K02986]
* rpsE (V3I05_02445): small subunit ribosomal protein S5 [K02988]
* rpsF (V3I05_08545): small subunit ribosomal protein S6 [K02990]
* rpsG (V3I05_01165): small subunit ribosomal protein S7 [K02992]
* rpsH (V3I05_02460): small subunit ribosomal protein S8 [K02994]
* rpsI (V3I05_02670): small subunit ribosomal protein S9 [K02996]
